Regulon: evm_27.TU.AmTr_v1.0_scaffold00001.321 targets
Species: Amborella trichopoda
Database: PlantRegMap
Method: promoter scan with the factor's binding motif, no further support

Genes with the motif in their promoter (120):
evm_27.TU.AmTr_v1.0_scaffold00011.110, evm_27.TU.AmTr_v1.0_scaffold00069.31, evm_27.TU.AmTr_v1.0_scaffold00413.2, evm_27.TU.AmTr_v1.0_scaffold00068.21, evm_27.TU.AmTr_v1.0_scaffold00031.24, evm_27.TU.AmTr_v1.0_scaffold00165.5, evm_27.TU.AmTr_v1.0_scaffold00002.153, evm_27.TU.AmTr_v1.0_scaffold00002.118, evm_27.TU.AmTr_v1.0_scaffold00009.9, evm_27.TU.AmTr_v1.0_scaffold00004.43, evm_27.TU.AmTr_v1.0_scaffold00029.336, evm_27.TU.AmTr_v1.0_scaffold00019.82, evm_27.TU.AmTr_v1.0_scaffold00066.153, evm_27.TU.AmTr_v1.0_scaffold00038.8, evm_27.TU.AmTr_v1.0_scaffold00069.203, evm_27.TU.AmTr_v1.0_scaffold00026.30, evm_27.TU.AmTr_v1.0_scaffold00001.557, evm_27.TU.AmTr_v1.0_scaffold00111.49, evm_27.TU.AmTr_v1.0_scaffold00062.56, evm_27.TU.AmTr_v1.0_scaffold00003.312, evm_27.TU.AmTr_v1.0_scaffold00086.27, evm_27.TU.AmTr_v1.0_scaffold00153.8, evm_27.TU.AmTr_v1.0_scaffold00061.90, evm_27.TU.AmTr_v1.0_scaffold00048.58, evm_27.TU.AmTr_v1.0_scaffold00095.8,
evm_27.TU.AmTr_v1.0_scaffold00040.132, evm_27.TU.AmTr_v1.0_scaffold00007.373, evm_27.TU.AmTr_v1.0_scaffold00109.67, evm_27.TU.AmTr_v1.0_scaffold00003.321, evm_27.TU.AmTr_v1.0_scaffold00002.275, evm_27.TU.AmTr_v1.0_scaffold00090.75, evm_27.TU.AmTr_v1.0_scaffold00019.301, evm_27.TU.AmTr_v1.0_scaffold00126.64, evm_27.TU.AmTr_v1.0_scaffold00079.37, evm_27.TU.AmTr_v1.0_scaffold00034.91, evm_27.TU.AmTr_v1.0_scaffold00053.32, evm_27.TU.AmTr_v1.0_scaffold00051.63, evm_27.TU.AmTr_v1.0_scaffold00056.18, evm_27.TU.AmTr_v1.0_scaffold00067.94, evm_27.TU.AmTr_v1.0_scaffold00087.5, evm_27.TU.AmTr_v1.0_scaffold00059.152, evm_27.TU.AmTr_v1.0_scaffold00067.124, evm_27.TU.AmTr_v1.0_scaffold00007.42, evm_27.TU.AmTr_v1.0_scaffold00077.162, evm_27.TU.AmTr_v1.0_scaffold00066.37, evm_27.TU.AmTr_v1.0_scaffold00025.377, evm_27.TU.AmTr_v1.0_scaffold00061.124, evm_27.TU.AmTr_v1.0_scaffold00017.45, evm_27.TU.AmTr_v1.0_scaffold00024.278, evm_27.TU.AmTr_v1.0_scaffold00044.53,
evm_27.TU.AmTr_v1.0_scaffold00058.241, evm_27.TU.AmTr_v1.0_scaffold00059.248, evm_27.TU.AmTr_v1.0_scaffold00039.225, evm_27.TU.AmTr_v1.0_scaffold00031.90, evm_27.TU.AmTr_v1.0_scaffold00056.167, evm_27.TU.AmTr_v1.0_scaffold00685.1, evm_27.TU.AmTr_v1.0_scaffold00074.8, evm_27.TU.AmTr_v1.0_scaffold00038.168, evm_27.TU.AmTr_v1.0_scaffold00032.184, evm_27.TU.AmTr_v1.0_scaffold00040.193, evm_27.TU.AmTr_v1.0_scaffold00010.444, evm_27.TU.AmTr_v1.0_scaffold00048.28, evm_27.TU.AmTr_v1.0_scaffold00018.100, evm_27.TU.AmTr_v1.0_scaffold00009.221, evm_27.TU.AmTr_v1.0_scaffold00052.3, evm_27.TU.AmTr_v1.0_scaffold00029.453, evm_27.TU.AmTr_v1.0_scaffold00039.182, evm_27.TU.AmTr_v1.0_scaffold00049.41, evm_27.TU.AmTr_v1.0_scaffold00070.53, evm_27.TU.AmTr_v1.0_scaffold00077.171, evm_27.TU.AmTr_v1.0_scaffold00069.83, evm_27.TU.AmTr_v1.0_scaffold00010.541, evm_27.TU.AmTr_v1.0_scaffold00023.155, evm_27.TU.AmTr_v1.0_scaffold00044.207, evm_27.TU.AmTr_v1.0_scaffold00149.65,
evm_27.TU.AmTr_v1.0_scaffold00017.130, evm_27.TU.AmTr_v1.0_scaffold00041.132, evm_27.TU.AmTr_v1.0_scaffold01065.1, evm_27.TU.AmTr_v1.0_scaffold00038.82, evm_27.TU.AmTr_v1.0_scaffold00001.479, evm_27.TU.AmTr_v1.0_scaffold00067.51, evm_27.TU.AmTr_v1.0_scaffold00033.53, evm_27.TU.AmTr_v1.0_scaffold00024.307, evm_27.TU.AmTr_v1.0_scaffold00041.137, evm_27.TU.AmTr_v1.0_scaffold00062.34, evm_27.TU.AmTr_v1.0_scaffold00010.92, evm_27.TU.AmTr_v1.0_scaffold00003.193, evm_27.TU.AmTr_v1.0_scaffold00024.311, evm_27.TU.AmTr_v1.0_scaffold00024.58, evm_27.TU.AmTr_v1.0_scaffold00009.344, evm_27.TU.AmTr_v1.0_scaffold00034.5, evm_27.TU.AmTr_v1.0_scaffold00003.350, evm_27.TU.AmTr_v1.0_scaffold00106.76, evm_27.TU.AmTr_v1.0_scaffold00012.359, evm_27.TU.AmTr_v1.0_scaffold00023.44, evm_27.TU.AmTr_v1.0_scaffold00010.209, evm_27.TU.AmTr_v1.0_scaffold00025.312, evm_27.TU.AmTr_v1.0_scaffold00031.36, evm_27.TU.AmTr_v1.0_scaffold00086.1, evm_27.TU.AmTr_v1.0_scaffold00146.8,
evm_27.TU.AmTr_v1.0_scaffold00137.58, evm_27.TU.AmTr_v1.0_scaffold00149.43, evm_27.TU.AmTr_v1.0_scaffold00148.14, evm_27.TU.AmTr_v1.0_scaffold00001.383, evm_27.TU.AmTr_v1.0_scaffold00038.68, evm_27.TU.AmTr_v1.0_scaffold00067.157, evm_27.TU.AmTr_v1.0_scaffold00018.96, evm_27.TU.AmTr_v1.0_scaffold00088.27, evm_27.TU.AmTr_v1.0_scaffold00008.75, evm_27.TU.AmTr_v1.0_scaffold00006.274, evm_27.TU.AmTr_v1.0_scaffold00044.44, evm_27.TU.AmTr_v1.0_scaffold00019.449, evm_27.TU.AmTr_v1.0_scaffold00018.42, evm_27.TU.AmTr_v1.0_scaffold00011.68, evm_27.TU.AmTr_v1.0_scaffold00001.30, evm_27.TU.AmTr_v1.0_scaffold00322.1, evm_27.TU.AmTr_v1.0_scaffold00023.246, evm_27.TU.AmTr_v1.0_scaffold00038.4, evm_27.TU.AmTr_v1.0_scaffold00095.116, evm_27.TU.AmTr_v1.0_scaffold00002.117
